TRNA-queuosine biosynthesis in Thermoactinomyces daqus

Class: tRNA modification. Proteins placed by automatic annotation (unreviewed entries).

Member: preQ1 synthase (EC 1.7.1.13). Genes: queF (H1164_07500, A0A7W2AHI2)
  7-aminomethyl-7-carbaguanine + 2 NADP(+) = 7-cyano-7-carbaguanine + 2 NADPH + 3 H(+) [RHEA:13409]
Member: tRNA-guanosine(34) preQ1 transglycosylase (EC 2.4.2.29). Genes: tgt (H1164_00305, A0A7W1X782)
  7-aminomethyl-7-carbaguanine + guanosine(34) in tRNA = 7-aminomethyl-7-carbaguanosine(34) in tRNA + guanine [RHEA:24104]
Member: S-adenosylmethionine:tRNA ribosyltransferase-isomerase (EC 2.4.99.17). Genes: queA (H1164_00310, A0A7W1X7A9)
  7-aminomethyl-7-carbaguanosine(34) in tRNA + S-adenosyl-L-methionine = epoxyqueuosine(34) in tRNA + adenine + L-methionine + 2 H(+) [RHEA:32155]
